A KEGG organism pathway
Organism: Ralstonia syzygii subsp. celebesensis (Prokaryotes > Bacteria > Betaproteobacteria > Ralstonia)
Genes are placed on KEGG's reference pathway by orthology. The organism may not use every step.
Only part of this genome's gene assignments is listed here.

Reaction sequence 1
(1) L-Leucine <=> 4-Methyl-2-oxopentanoate. L-Leucine + 2-Oxoglutarate <=> 4-Methyl-2-oxopentanoate + L-Glutamate (R01090, EC 2.6.1.42). Catalysed by branched-chain amino acid aminotransferase: JK151_05580.
(2) 4-Methyl-2-oxopentanoate + Enzyme N6-(lipoyl)lysine => [Dihydrolipoyllysine-residue (2-methylpropanoyl)transferase] S-(3-methylbutanoyl)dihydrolipoyllysine. 4-Methyl-2-oxopentanoate + Thiamin diphosphate <=> 3-Methyl-1-hydroxybutyl-ThPP + CO2 (R07601, EC 1.2.4.4). Catalysed by 2-oxoisovalerate dehydrogenase E1 component subunit alpha: pdhA (JK151_18895); 2-oxoisovalerate dehydrogenase E1 component subunit beta: JK151_18890. Then: 3-Methyl-1-hydroxybutyl-ThPP + Enzyme N6-(lipoyl)lysine <=> [Dihydrolipoyllysine-residue (2-methylpropanoyl)transferase] S-(3-methylbutanoyl)dihydrolipoyllysine + Thiamin diphosphate (R07602, EC 1.2.4.4). Catalysed by 2-oxoisovalerate dehydrogenase E1 component subunit alpha: pdhA; 2-oxoisovalerate dehydrogenase E1 component subunit beta: JK151_18890.
(3) [Dihydrolipoyllysine-residue (2-methylpropanoyl)transferase] S-(3-methylbutanoyl)dihydrolipoyllysine => 3-Methylbutanoyl-CoA + Enzyme N6-(dihydrolipoyl)lysine. 3-Methylbutanoyl-CoA + Enzyme N6-(dihydrolipoyl)lysine <=> CoA + [Dihydrolipoyllysine-residue (2-methylpropanoyl)transferase] S-(3-methylbutanoyl)dihydrolipoyllysine (R04097, EC 2.3.1.168). Catalysed by 2-oxoisovalerate dehydrogenase E2 component (dihydrolipoyl transacylase): JK151_18885.
(4) Enzyme N6-(dihydrolipoyl)lysine => Enzyme N6-(lipoyl)lysine. Enzyme N6-(dihydrolipoyl)lysine + NAD+ <=> Enzyme N6-(lipoyl)lysine + NADH + H+ (R07618, EC 1.8.1.4). Catalysed by dihydrolipoyl dehydrogenase: lpdA (JK151_06000), lpdA (JK151_10380).
(5) From the product of step 3: 3-Methylbutanoyl-CoA => 3-Methylcrotonyl-CoA. 3-Methylbutanoyl-CoA + FAD <=> 3-Methylcrotonyl-CoA + FADH2 (R04095, EC 1.3.8.4, 1.3.8.7). Catalysed by acyl-CoA dehydrogenase: JK151_18835, JK151_21375; isovaleryl-CoA dehydrogenase: JK151_03975.
(6) 3-Methylcrotonyl-CoA => 3-Methylglutaconyl-CoA. ATP + 3-Methylcrotonyl-CoA + HCO3- <=> ADP + Orthophosphate + 3-Methylglutaconyl-CoA (R04138, EC 6.4.1.4). Catalysed by 3-methylcrotonyl-CoA carboxylase alpha subunit: JK151_04050; 3-methylcrotonyl-CoA carboxylase beta subunit: JK151_04030.
(7) 3-Methylglutaconyl-CoA <=> (S)-3-Hydroxy-3-methylglutaryl-CoA. (S)-3-Hydroxy-3-methylglutaryl-CoA <=> 3-Methylglutaconyl-CoA + H2O (R02085, EC 4.2.1.18). Catalysed by methylglutaconyl-CoA hydratase: JK151_04040.
(8) (S)-3-Hydroxy-3-methylglutaryl-CoA => Acetoacetate. (S)-3-Hydroxy-3-methylglutaryl-CoA <=> Acetyl-CoA + Acetoacetate (R01360, EC 4.1.3.4). Catalysed by hydroxymethylglutaryl-CoA lyase: JK151_04070.

Further reactions
3-Methyl-2-oxobutanoic acid + Thiamin diphosphate => 2-Methyl-1-hydroxypropyl-ThPP. 3-Methyl-2-oxobutanoic acid + Thiamin diphosphate <=> 2-Methyl-1-hydroxypropyl-ThPP + CO2 (R07599, EC 1.2.4.4). Catalysed by 2-oxoisovalerate dehydrogenase E1 component subunit alpha: pdhA; 2-oxoisovalerate dehydrogenase E1 component subunit beta: JK151_18890.
2-Methyl-1-hydroxypropyl-ThPP + Enzyme N6-(lipoyl)lysine <=> [Dihydrolipoyllysine-residue (2-methylpropanoyl)transferase] S-(2-methylpropanoyl)dihydrolipoyllysine + Thiamin diphosphate (R07600, EC 1.2.4.4). Catalysed by 2-oxoisovalerate dehydrogenase E1 component subunit alpha: pdhA; 2-oxoisovalerate dehydrogenase E1 component subunit beta: JK151_18890.
(S)-3-Methyl-2-oxopentanoic acid + Thiamin diphosphate => 2-Methyl-1-hydroxybutyl-ThPP. (S)-3-Methyl-2-oxopentanoic acid + Thiamin diphosphate <=> 2-Methyl-1-hydroxybutyl-ThPP + CO2 (R07603, EC 1.2.4.4). Catalysed by 2-oxoisovalerate dehydrogenase E1 component subunit alpha: pdhA; 2-oxoisovalerate dehydrogenase E1 component subunit beta: JK151_18890.
Enzyme N6-(lipoyl)lysine + 2-Methyl-1-hydroxybutyl-ThPP => [Dihydrolipoyllysine-residue (2-methylpropanoyl)transferase] S-(2-methylbutanoyl)dihydrolipoyllysine + Thiamin diphosphate. 2-Methyl-1-hydroxybutyl-ThPP + Enzyme N6-(lipoyl)lysine <=> [Dihydrolipoyllysine-residue (2-methylpropanoyl)transferase] S-(2-methylbutanoyl)dihydrolipoyllysine + Thiamin diphosphate (R07604, EC 1.2.4.4). Catalysed by 2-oxoisovalerate dehydrogenase E1 component subunit alpha: pdhA; 2-oxoisovalerate dehydrogenase E1 component subunit beta: JK151_18890.
[Dihydrolipoyllysine-residue (2-methylpropanoyl)transferase] S-(2-methylbutanoyl)dihydrolipoyllysine => (S)-2-Methylbutanoyl-CoA + Enzyme N6-(dihydrolipoyl)lysine. (S)-2-Methylbutanoyl-CoA + Enzyme N6-(dihydrolipoyl)lysine <=> CoA + [Dihydrolipoyllysine-residue (2-methylpropanoyl)transferase] S-(2-methylbutanoyl)dihydrolipoyllysine (R03174, EC 2.3.1.168). Catalysed by 2-oxoisovalerate dehydrogenase E2 component (dihydrolipoyl transacylase): JK151_18885.
(S)-2-Methylbutanoyl-CoA => 2-Methylbut-2-enoyl-CoA. (S)-2-Methylbutanoyl-CoA + Acceptor <=> 2-Methylbut-2-enoyl-CoA + Reduced acceptor (R03172, EC 1.3.8.7). Catalysed by acyl-CoA dehydrogenase: JK151_18835, JK151_21375.
2-Methylbut-2-enoyl-CoA => (2S,3S)-3-Hydroxy-2-methylbutanoyl-CoA. (2S,3S)-3-Hydroxy-2-methylbutanoyl-CoA <=> 2-Methylbut-2-enoyl-CoA + H2O (R04204, EC 4.2.1.17). Catalysed by enoyl-CoA hydratase: JK151_15360.
2-Methylacetoacetyl-CoA => Propanoyl-CoA + Acetyl-CoA. Propanoyl-CoA + Acetyl-CoA <=> CoA + 2-Methylacetoacetyl-CoA (R00927, EC 2.3.1.16). Catalysed by acetyl-CoA acyltransferase: JK151_00485.
Acetyl-CoA <=> Acetoacetyl-CoA. 2 Acetyl-CoA <=> CoA + Acetoacetyl-CoA (R00238, EC 2.3.1.16, 2.3.1.9). Catalysed by acetyl-CoA C-acetyltransferase: JK151_03995, JK151_05755, JK151_06175, JK151_06200, JK151_19060; acetyl-CoA acyltransferase: JK151_00485.
[Dihydrolipoyllysine-residue (2-methylpropanoyl)transferase] S-(2-methylpropanoyl)dihydrolipoyllysine => 2-Methylpropanoyl-CoA + Enzyme N6-(dihydrolipoyl)lysine. 2-Methylpropanoyl-CoA + Enzyme N6-(dihydrolipoyl)lysine <=> CoA + [Dihydrolipoyllysine-residue (2-methylpropanoyl)transferase] S-(2-methylpropanoyl)dihydrolipoyllysine (R02662, EC 2.3.1.168). Catalysed by 2-oxoisovalerate dehydrogenase E2 component (dihydrolipoyl transacylase): JK151_18885.
2-Methylpropanoyl-CoA => 2-Methylprop-2-enoyl-CoA. 2-Methylpropanoyl-CoA + Acceptor <=> 2-Methylprop-2-enoyl-CoA + Reduced acceptor (R02661, EC 1.3.8.7). Catalysed by acyl-CoA dehydrogenase: JK151_18835, JK151_21375.
2-Methylprop-2-enoyl-CoA => (S)-3-Hydroxyisobutyryl-CoA. 2-Methylprop-2-enoyl-CoA + H2O <=> (S)-3-Hydroxyisobutyryl-CoA (R04224, EC 4.2.1.17). Catalysed by enoyl-CoA hydratase: JK151_15360.
(S)-Methylmalonate semialdehyde => Methylmalonate. (S)-Methylmalonate semialdehyde + NAD+ + H2O <=> Methylmalonate + NADH + H+ (R03869, EC 1.2.1.3). Catalysed by aldehyde dehydrogenase (NAD+): JK151_11600, JK151_12485, JK151_17115.
3-Methylcrotonyl-CoA <=> 3-Hydroxyisovaleryl-CoA. 3-Hydroxyisovaleryl-CoA <=> 3-Methylcrotonyl-CoA + H2O (R04137, EC 4.2.1.17). Catalysed by enoyl-CoA hydratase: JK151_15360.
Acetoacetate <=> Acetoacetyl-CoA. Succinyl-CoA + Acetoacetate <=> Succinate + Acetoacetyl-CoA (R00410, EC 2.8.3.5). Catalysed by 3-oxoacid CoA-transferase subunit A: JK151_06990; 3-oxoacid CoA-transferase subunit B: JK151_06995.
L-Valine <=> 3-Methyl-2-oxobutanoic acid. L-Valine + 2-Oxoglutarate <=> 3-Methyl-2-oxobutanoic acid + L-Glutamate (R01214, EC 2.6.1.42). Catalysed by branched-chain amino acid aminotransferase: JK151_05580.
2-Methyl-3-oxopropanoate => Propanoyl-CoA. 2-Methyl-3-oxopropanoate + CoA + NAD+ <=> Propanoyl-CoA + CO2 + NADH + H+ (R00922, EC 1.2.1.27). Catalysed by malonate-semialdehyde dehydrogenase (acetylating) / methylmalonate-semialdehyde dehydrogenase: JK151_21910.
L-Isoleucine <=> (S)-3-Methyl-2-oxopentanoic acid. L-Isoleucine + 2-Oxoglutarate <=> (S)-3-Methyl-2-oxopentanoic acid + L-Glutamate (R02199, EC 2.6.1.42). Catalysed by branched-chain amino acid aminotransferase: JK151_05580.
L-3-Aminoisobutanoate <=> (S)-Methylmalonate semialdehyde. L-Alanine + (S)-Methylmalonate semialdehyde <=> Pyruvate + L-3-Aminoisobutanoate (R04187, EC 2.6.1.18). Catalysed by beta-alanine--pyruvate transaminase: JK151_21915.

Name of this pathway: Valine, leucine and isoleucine degradation - Ralstonia syzygii subsp. celebesensis
KEGG pathway rsg00280
Class: Metabolism > Amino acid metabolism

Modules complete in this genome
Leucine degradation, leucine => acetoacetate + acetyl-CoA (M00036)
